# DNA damage response > nucleotide excision repair (NER) > multi-functional TFIIh complex > core module > subunit TFB2

Organism: Punica granatum
Source: MapMan bin assignment (PLAZA 5.0)

Genes assigned to this bin (1):
- PGR142G2026

Identifier: 14.6.3.2.5
Parent bin: DNA damage response > nucleotide excision repair (NER) > multi-functional TFIIh complex > core module
